One subsystem of 2792979.8 (emmamglass/bacterialvaginosis_interactions), a genome-scale metabolic model of Gardnerella swidsinskii: 3 reactions and 3 genes.
The model file names no subsystems; reactions are grouped by the subsystem or pathway that their identifiers have in BiGG, VMH, KEGG or MetaCyc, so a group may be only a fragment of its pathway.
The model names genes by KEGG entries, such as gva:HMPREF0424_1276. These are probably homologs, not this organism's own genes.

1. 1D-myo-inositol-3-phosphate lyase (isomerizing), EC 5.5.1.4
   6-O-phosphonato-alpha-D-glucopyranose → Inositol 3-phosphate  (cytosol)
   Genes: gva:HMPREF0424_1276

2. Myo-Inositol-1(Or 4)-Monophosphatase, EC 3.1.3.25
   H2O + Inositol 3-phosphate → Phosphate + L-Inositol  (cytosol)
   Genes: gva:HMPREF0424_0896

3. Dtdp-Glucose 4,6-Dehydratase, EC 4.2.1.46
   dTDPglucose → dTDP-4-oxo-6-deoxy-D-glucose + H2O  (cytosol)
   Genes: gva:HMPREF0424_1177

Subsystem: Streptomycin biosynthesis